[Haemophilus] ducreyi GU8

Carbohydrate-active enzymes of this genome, by CAZy family (locus or protein name [GenBank protein]).
Taxonomy ID: 730
Lineage: cellular organisms; Bacteria; Pseudomonadati; Pseudomonadota; Gammaproteobacteria; Pasteurellales; Pasteurellaceae; Haemophilus; [Haemophilus] ducreyi
Glycoside Hydrolases (GH) in 8 proteins; GlycosylTransferases (GT) in 23 proteins; Carbohydrate Esterases (CE) in 2 proteins; Carbohydrate-Binding Modules (CBM) in 5 proteins

GH3 (1): RZ68_01820 [AKO47793.1]
GH23 (5): RZ68_07345 (MltC) [AKO48748.1]; RZ68_02860 [AKO47975.1]; RZ68_04965 [AKO48336.1]; RZ68_05490 [AKO48424.1]; RZ68_05725 [AKO48466.1]
GH102 (1): RZ68_05890 [AKO48495.1]
GHnc (1): RZ68_07055 [AKO48694.1]
GT2 (5): RZ68_04170 [AKO48198.1]; RZ68_01340 [AKO47711.1]; RZ68_01710 [AKO47775.1]; RZ68_03195 [AKO48828.1]; RZ68_03200 [AKO48035.1]
GT8 (1): RZ68_03710 (fragment) [AKO48124.1]
GT9 (3): RZ68_04175 [AKO48199.1]; RZ68_02275 [AKO47872.1]; RZ68_01630 [AKO47760.1]
GT19 (1): RZ68_03045 (LpxB) [AKO48009.1]
GT25 (1): RZ68_03185 [AKO48034.1]
GT26 (1): RZ68_06695 [AKO48631.1]
GT28 (1): RZ68_02965 (MurG) [AKO47996.1]
GT30 (1): RZ68_01675 [AKO48810.1]
GT41 (1): RZ68_06905 [AKO48669.1]
GT51 (1): RZ68_01565 [AKO47750.1]
GT56 (1): RZ68_06705 [AKO48633.1]
GT80 (1): RZ68_00200 [AKO47523.1]
GT100 (1): RZ68_02395 [AKO47894.1]
GT119 (2): RZ68_07405 [AKO48760.1]; RZ68_00835 [AKO48803.1]
GT120 (1): RZ68_06700 [AKO48632.1]
GT129 (1): RZ68_03190 [AKO48827.1]
CE9 (1): RZ68_06740 (NagA) [AKO48639.1]
CE11 (1): RZ68_02935 (LpxC) [AKO47990.1]
CBM13 (1): RZ68_02630 (fragment) [AKO48823.1]
CBM50 (4): RZ68_02670 [AKO47945.1]; RZ68_01655 [AKO47765.1]; RZ68_02325 [AKO47881.1]; RZ68_02675 [AKO47946.1]